Organism: Polynucleobacter arcticus. Proteins placed by automatic annotation (unreviewed entries).

Sub-pathway: lipid IV(A) from (3R)-3-hydroxytetradecanoyl-[acyl-carrier-protein] and UDP-N-acetyl-alpha-D-glucosamine
Step 1 of 6: acyl-[acyl-carrier-protein]--UDP-N-acetylglucosamine O-acyltransferase (EC 2.3.1.129). Genes: lpxA (DN92_07270, A0A6M9PFJ4)
  a (3R)-hydroxyacyl-[ACP] + UDP-N-acetyl-alpha-D-glucosamine = a UDP-3-O-[(3R)-3-hydroxyacyl]-N-acetyl-alpha-D-glucosamine + holo-[ACP] [RHEA:67812]
Step 2 of 6: UDP-3-O-acyl-N-acetylglucosamine deacetylase (EC 3.5.1.108). Genes: lpxC (DN92_00895, A0A6M9PH25)
  a UDP-3-O-[(3R)-3-hydroxyacyl]-N-acetyl-alpha-D-glucosamine + H2O = a UDP-3-O-[(3R)-3-hydroxyacyl]-alpha-D-glucosamine + acetate [RHEA:67816]
Step 4 of 6: UDP-2,3-diacylglucosamine diphosphatase (EC 3.6.1.54). Genes: lpxH (DN92_05960, A0A6M9PNZ7)
  UDP-2-N,3-O-bis[(3R)-3-hydroxytetradecanoyl]-alpha-D-glucosamine + H2O = 2-N,3-O-bis[(3R)-3-hydroxytetradecanoyl]-alpha-D-glucosaminyl 1-phosphate + UMP + 2 H(+) [RHEA:25213]
Step 6 of 6: tetraacyldisaccharide 4'-kinase (EC 2.7.1.130). Genes: lpxK (DN92_01460, A0A6M9PIP2)
  a lipid A disaccharide + ATP = a lipid IVA + ADP + H(+) [RHEA:67840]

Pathway: lipid IV(A) biosynthesis (glycolipid biosynthesis) in Polynucleobacter arcticus.
